A KEGG organism pathway
Organism: Syngnathoides biaculeatus (alligator pipefish) (Eukaryotes > Animals > Fishes > other Teleostei)
Projected from a reference pathway through KEGG orthologs, so not all of it need apply to this organism.

## Reactions
  5'-Deoxy-5-fluorocytidine => Doxifluridine (JP19/INN). 5'-Deoxy-5-fluorocytidine + H2O <=> 5'-Deoxy-5-fluorouridine + Ammonia (R08221, EC 3.5.4.5). Catalysed by cytidine deaminase: cdab (133508040); cytidine deaminase: cdadc1 (133492431).
  Doxifluridine (JP19/INN) => Fluorouracil (JP19/USP/INN). 5'-Deoxy-5-fluorouridine + Orthophosphate <=> 5-FU + 5-Deoxyribose-1-phosphate (R08222, EC 2.4.2.4). Catalysed by thymidine phosphorylase: tymp (133493319).
  Fluorouracil (JP19/USP/INN) => 5,6-Dihydro-5-fluorouracil. 5-FU + NADPH + H+ <=> 5,6-Dihydro-5-fluorouracil + NADP+ (R08226, EC 1.3.1.2). Catalysed by dihydropyrimidine dehydrogenase (NADP+): dpydb (133510892).
  5,6-Dihydro-5-fluorouracil => alpha-Fluoro-beta-ureidopropionic acid. 5,6-Dihydro-5-fluorouracil + H2O <=> alpha-Fluoro-beta-ureidopropionic acid (R08227, EC 3.5.2.2). Catalysed by dihydropyrimidinase: dpys (133501227).
  alpha-Fluoro-beta-ureidopropionic acid => alpha-Fluoro-beta-alanine. alpha-Fluoro-beta-ureidopropionic acid + H2O <=> alpha-Fluoro-beta-alanine + CO2 + Ammonia (R08228, EC 3.5.1.6). Catalysed by beta-ureidopropionase: upb1 (133499753).
  Fluorouracil (JP19/USP/INN) <=> 5-Fluorouridine. 5-FU + alpha-D-Ribose 1-phosphate <=> 5-Fluorouridine + Orthophosphate (R08229, EC 2.4.2.3). Catalysed by uridine phosphorylase: upp1 (133501307), 133511803.
  5-Fluorouridine => 5-Fluorouridine monophosphate. 5-Fluorouridine + ATP <=> 5-Fluorouridine monophosphate + ADP (R08232, EC 2.7.1.48). Catalysed by uridine kinase: uckl1b (133496194), si:ch211-243j20.2 (133496298), uck2b (133510411), uck1 (133515298).
  5-Fluorouridine monophosphate => 5-Fluorouridine diphosphate. ATP + 5-Fluorouridine monophosphate <=> ADP + 5-Fluorouridine diphosphate (R11891, EC 2.7.4.14). Catalysed by UMP-CMP kinase: cmpk1 (133510753).
  5-Fluorouridine diphosphate => 5-Fluorodeoxyuridine diphosphate. 5-Fluorodeoxyuridine diphosphate + Thioredoxin disulfide + H2O <=> 5-Fluorouridine diphosphate + Thioredoxin (R11893, EC 1.17.4.1). Catalysed by ribonucleoside-diphosphate reductase subunit M1: rrm1 (133505169); ribonucleoside-diphosphate reductase subunit M2: 133496318, 133497016.
  5-Fluorodeoxyuridine diphosphate => 5-Fluorodeoxyuridine triphosphate. ATP + 5-Fluorodeoxyuridine diphosphate <=> ADP + 5-Fluorodeoxyuridine triphosphate (R11895, EC 2.7.4.6). Catalysed by nucleoside-diphosphate kinase: 133495809, nme6 (133496698), nme7 (133504037), nme3 (133514072), 133514402, nme4 (133514634).
  5-Fluorodeoxyuridine triphosphate => 5-Fluorodeoxyuridine monophosphate. 5-Fluorodeoxyuridine triphosphate + H2O <=> 5-Fluorodeoxyuridine monophosphate + Diphosphate (R11896, EC 3.6.1.23). Catalysed by dUTP diphosphatase: dut (133497687).
  5-Fluorodeoxyuridine monophosphate => 5-Fluorodeoxyuridine diphosphate. ATP + 5-Fluorodeoxyuridine monophosphate <=> ADP + 5-Fluorodeoxyuridine diphosphate (R11892, EC 2.7.4.14). Catalysed by UMP-CMP kinase: cmpk1.
  5-Fluorouridine diphosphate => 5-Fluorouridine triphosphate. ATP + 5-Fluorouridine diphosphate <=> ADP + 5-Fluorouridine triphosphate (R11894, EC 2.7.4.6). Catalysed by nucleoside-diphosphate kinase: 133495809, nme6, nme7, nme3, 133514402, nme4.
  Fluorouracil (JP19/USP/INN) <=> Floxuridine (USP/INN). 5-FU + 2-Deoxy-D-ribose 1-phosphate <=> 5-Fluorodeoxyuridine + Orthophosphate (R08230, EC 2.4.2.4). Catalysed by thymidine phosphorylase: tymp.
  Floxuridine (USP/INN) => 5-Fluorodeoxyuridine monophosphate. 5-Fluorodeoxyuridine + ATP <=> 5-Fluorodeoxyuridine monophosphate + ADP (R08233, EC 2.7.1.21). Catalysed by thymidine kinase: 133504739, tk1 (133506437).
  Fluorouracil (JP19/USP/INN) => 5-Fluorouridine monophosphate. 5-FU + 5-Phospho-alpha-D-ribose 1-diphosphate <=> 5-Fluorouridine monophosphate + Diphosphate (R08231, EC 2.4.2.10). Catalysed by uridine monophosphate synthetase: umps (133512620).
  Mercaptopurine (INN) => 6-Thiourate. 6-Mercaptopurine + 2 H2O + 2 Oxygen <=> 6-Thiourate + 2 Hydrogen peroxide (R08235, EC 1.17.3.2). Catalysed by xanthine dehydrogenase/oxidase: xdh (133510208).
  Mercaptopurine (INN) => 6-Methylmercaptopurine. 6-Mercaptopurine + S-Adenosyl-L-methionine <=> 6-Methylmercaptopurine + S-Adenosyl-L-homocysteine (R08236, EC 2.1.1.67). Catalysed by thiopurine S-methyltransferase: 133503423.
  6-Methylmercaptopurine => 6-Methylthiopurine 5'-monophosphate ribonucleotide. 6-Methylmercaptopurine + 5-Phospho-alpha-D-ribose 1-diphosphate <=> 6-Methylthiopurine 5'-monophosphate ribonucleotide + Diphosphate (R08238, EC 2.4.2.8). Catalysed by hypoxanthine phosphoribosyltransferase: hprt1l (133502457), hprt1 (133508872).
  Mercaptopurine (INN) => 6-Thioinosine-5'-monophosphate. 6-Mercaptopurine + 5-Phospho-alpha-D-ribose 1-diphosphate <=> 6-Thioinosine-5'-monophosphate + Diphosphate (R08237, EC 2.4.2.8). Catalysed by hypoxanthine phosphoribosyltransferase: hprt1l, hprt1.
  6-Thioinosine-5'-monophosphate => 6-Methylthiopurine 5'-monophosphate ribonucleotide. 6-Thioinosine-5'-monophosphate + S-Adenosyl-L-methionine <=> 6-Methylthiopurine 5'-monophosphate ribonucleotide + S-Adenosyl-L-homocysteine (R08239, EC 2.1.1.67). Catalysed by thiopurine S-methyltransferase: 133503423.
  6-Thioinosine-5'-monophosphate => 6-Thioxanthine 5'-monophosphate. 6-Thioinosine-5'-monophosphate + NAD+ + H2O <=> 6-Thioxanthine 5'-monophosphate + NADH + H+ (R08240, EC 1.1.1.205). Catalysed by IMP dehydrogenase: impdh1b (133493772), impdh1a (133502766), impdh2 (133507631).
  6-Thioxanthine 5'-monophosphate => 6-Thioguanosine monophosphate. 6-Thioxanthine 5'-monophosphate + ATP + L-Glutamine + H2O <=> 6-Thioguanosine monophosphate + AMP + Diphosphate + L-Glutamate (R08244, EC 6.3.5.2). Catalysed by GMP synthase (glutamine-hydrolysing): gmps (133505026).
  6-Thioguanosine monophosphate => 6-Methylthioguanosine monophosphate. 6-Thioguanosine monophosphate + S-Adenosyl-L-methionine <=> 6-Methylthioguanosine monophosphate + S-Adenosyl-L-homocysteine (R08246, EC 2.1.1.67). Catalysed by thiopurine S-methyltransferase: 133503423.
  6-Mercaptopurine ribonucleoside triphosphate => 6-Thioinosine-5'-monophosphate. 6-Mercaptopurine ribonucleoside triphosphate + H2O <=> 6-Thioinosine-5'-monophosphate + Diphosphate (R08243, EC 3.6.1.66). Catalysed by XTP/dITP diphosphohydrolase: itpa (133503437).
  Tioguanine (INN) => 6-Thioguanosine monophosphate. Thioguanine + 5-Phospho-alpha-D-ribose 1-diphosphate <=> 6-Thioguanosine monophosphate + Diphosphate (R08245, EC 2.4.2.8). Catalysed by hypoxanthine phosphoribosyltransferase: hprt1l, hprt1.
  Hepatotoxins => R-S-Glutathione. Hepatotoxins + Glutathione <=> R-S-Glutathione (R11905, EC 2.5.1.18). Catalysed by glutathione S-transferase: 133493873, 133493875, gstt1a (133498941), 133499034, 133499040, 133509770, gsta.1 (133510093), mgst3a (133510485), mgst3b (133512971), 133513737.
  SN-38 => SN38 glucuronide. SN-38 + UDP-glucuronate <=> SN38 glucuronide + UDP (R08259, EC 2.4.1.17). Catalysed by glucuronosyltransferase: 133491599, ugt5g1 (133494460), 133498130, 133498131, 133498132, 133498940, 133499688, 133502742, 133510491, 133512112, 133512272.
  SN38 glucuronide => SN-38. SN38 glucuronide + H2O <=> SN-38 + D-Glucuronate (R08260, EC 3.2.1.31). Catalysed by beta-glucuronidase: gusb (133491513).

This pathway is Drug metabolism - other enzymes - Syngnathoides biaculeatus (alligator pipefish).
KEGG pathway sbia00983
Class: Metabolism > Xenobiotics biodegradation and metabolism
